Organism: Mus musculus (translated from human by orthology)

Regulation collected from pathway and interaction resources:
- Mapkapk2 (MAP kinase-activated protein kinase 2) activates [this gene product] [HPRD, PhosphoPoint, PhosphoSite, REACH, SIGNOR, SPIKE, Sparser, dbPTM, iPTMnet; PMID 12456657, 26602816, 25716654, 21173571, 17287340, 20932473]
- E2f4 (Transcription factor E2F4) regulates transcription of [this gene product] [HTRIdb, PAZAR, ReMap, DoRothEA confidence B; PMID 17531812]
- Phosphorylation at Ser84 by Mapkapk2 [PhosphoSite, REACH, SIGNOR, Sparser, dbPTM; PMID 12456657, 25716654, 26602816, 17287340, 20932473]
- Binding partners, no direction known: Cct3 [HPRD, SPIKE; PMID 16169070]; Hnrnph2 [HINT, Lit-BM-17; PMID 26496610, 22365833]; Mtnr1a [HINT, HPRD, SPIKE; PMID 17215244, 26514267, 17145710]

Target: Hnrnpa0
Identifier: Q9CX86
Protein name: Heterogeneous nuclear ribonucleoprotein A0